Organism: Punica granatum
Source: MapMan bin assignment (PLAZA 5.0)

Genes assigned to this bin (2):
- PGR142G2531
- PGR142G3000

MapMan bin: RNA biosynthesis > DNA-dependent RNA polymerase (Pol) complexes > Pol IV catalytic components > subunit 2
Identifier: 15.1.4.2
Parent bin: RNA biosynthesis > DNA-dependent RNA polymerase (Pol) complexes > Pol IV catalytic components
